Phytohormone action > gibberellin > biosynthesis > ent-kaurene oxidase
Capsicum annuum, MapMan bin assignment (PLAZA 5.0)

Identifier: 11.6.1.3
Parent bin: Phytohormone action > gibberellin > biosynthesis

Genes assigned to this bin (3):
- CAN.G1551.6
- CAN.G201.14
- CAN.G845.32
